Organism: Rattus norvegicus (translated from human by orthology)
Evidence: text mining, prediction, high-throughput screens or automatic expansion of pathway diagrams; not curated as such by hand

Text-mined or predicted regulation:
Prkacb acts on [this gene product] [NetworKIN; PMID 17570479]
Prkcb (Protein kinase C beta type) acts on [this gene product] [NetworKIN; PMID 17570479]
Rara induces transcription of [this gene product] [ExTRI; PMID 20864529, 24714214]
A6HDD5 induces transcription of [this gene product] [ExTRI; PMID 12095686]
A6K7B1 induces transcription of [this gene product] [ExTRI; PMID 12095686]
A6KC47 induces transcription of [this gene product] [ExTRI; PMID 17440494]
Kat7 (Histone acetyltransferase KAT7) induces transcription of [this gene product] [ExTRI; PMID 24714214]
Nfya represses transcription of [this gene product] [ExTRI, GEREDB; PMID 11022037]
Nr5a1 (Steroidogenic factor 1) induces transcription of [this gene product] [ExTRI; PMID 23435660]
Pitx2 (Pituitary homeobox 2) induces transcription of [this gene product] [ExTRI; PMID 24875793]
Sp3 induces transcription of [this gene product] [ExTRI; PMID 10098505]
Transcription factors without a cited paper, each regulates transcription of [this gene product]: A0A8I5ZMQ8, Egr1, Gata3 [PAZAR, DoRothEA confidence D]; Bdp1, Ep300, Polr3a, Rad21, Tbp [ENCODE-proximal]; Mbd3 [ReMap, DoRothEA confidence D]; Prdm14 [HOCOMOCO, PAZAR, DoRothEA confidence C]; Tfap2a [RegNetwork, TRED, DoRothEA confidence D]
Phosphorylation at Thr528 by Prkcb [KEA; PMID 17570479]
Phosphorylation at Ser530 by Prkcb [KEA; PMID 17570479]
Phosphorylation at Ser534 by Prkacb [KEA; PMID 17570479]

Target: Npr1
Identifier: P18910
Protein name: Atrial natriuretic peptide receptor 1